Tetrahydrofolate biosynthesis in Tessaracoccus flavescens

Class: Cofactor biosynthesis. Proteins placed by automatic annotation (unreviewed entries).

Sub-pathway: 2-amino-4-hydroxy-6-hydroxymethyl-7,8-dihydropteridine diphosphate from 7,8-dihydroneopterin triphosphate
Step 3 of 4: dihydroneopterin aldolase (EC 4.1.2.25). Genes: BW733_04735 (A0A1Q2CVU0)
  7,8-dihydroneopterin = 6-hydroxymethyl-7,8-dihydropterin + glycolaldehyde [RHEA:10540]
Step 4 of 4: 2-amino-4-hydroxy-6-hydroxymethyldihydropteridine diphosphokinase (EC 2.7.6.3). Genes: BW733_04730 (A0A1Q2CW02)
  6-hydroxymethyl-7,8-dihydropterin + ATP = (7,8-dihydropterin-6-yl)methyl diphosphate + AMP + H(+) [RHEA:11412]

Sub-pathway: 7,8-dihydrofolate from 2-amino-4-hydroxy-6-hydroxymethyl-7,8-dihydropteridine diphosphate and 4-aminobenzoate
Step 1 of 2: dihydropteroate synthase (EC 2.5.1.15). Genes: BW733_04740 (A0A1Q2CVU8)
  (7,8-dihydropterin-6-yl)methyl diphosphate + 4-aminobenzoate = 7,8-dihydropteroate + diphosphate [RHEA:19949]

Sub-pathway: 5,6,7,8-tetrahydrofolate from 7,8-dihydrofolate
Step 1 of 1: dihydrofolate reductase (EC 1.5.1.3). Genes: BW733_13690 (A0A1Q2D0D2)
  (6S)-5,6,7,8-tetrahydrofolate + NADP(+) = 7,8-dihydrofolate + NADPH + H(+) [RHEA:15009]
